Pathway: Benzoate degradation - Petrimonas sp. IBARAKI
KEGG pathway pet00362
Organism: Petrimonas sp. IBARAKI (Prokaryotes > Bacteria > Bacteroidota > Petrimonas)
Projected from a reference pathway through KEGG orthologs, so not all of it need apply to this organism.
Only part of this genome's gene assignments is listed here.
Class: Metabolism > Xenobiotics biodegradation and metabolism

[Reactions]
  Catechol => 2-Hydroxymuconate semialdehyde. Catechol + Oxygen <=> 2-Hydroxymuconate semialdehyde (R00816, EC 1.13.11.2). Catalysed by catechol 2,3-dioxygenase: PEIBARAKI_4628.
  (S)-3-Hydroxybutanoyl-CoA => Acetoacetyl-CoA. (S)-3-Hydroxybutanoyl-CoA + NADP+ <=> Acetoacetyl-CoA + NADPH + H+ (R01976, EC 1.1.1.157). Catalysed by 3-hydroxybutyryl-CoA dehydrogenase: PEIBARAKI_4141, PEIBARAKI_6669.
  Acetoacetyl-CoA => Acetyl-CoA. 2 Acetyl-CoA <=> CoA + Acetoacetyl-CoA (R00238, EC 2.3.1.9). Catalysed by acetyl-CoA C-acetyltransferase: PEIBARAKI_4143.
  Glutaconyl-1-CoA => Crotonoyl-CoA. Glutaconyl-1-CoA <=> Crotonoyl-CoA + CO2 (R03028, EC 1.3.8.6, 7.2.4.5). Catalysed by carboxybiotin decarboxylase: PEIBARAKI_4870, PEIBARAKI_4871, PEIBARAKI_5826.
  3-Sulfocatechol => 2-Hydroxymuconate. 3-Sulfocatechol + Oxygen + H2O <=> 2-Hydroxymuconate + Sulfite (R07795, EC 1.13.11.2). Catalysed by catechol 2,3-dioxygenase: PEIBARAKI_4628.
